Organism: Halostagnicola larsenii XH-48. Proteins placed by automatic annotation (unreviewed entries).

Sub-pathway: L-isoleucine from 2-oxobutanoate
Step 1 of 4: acetolactate synthase (EC 2.2.1.6). Genes: HALLA_08390 (W0JJV5)
  2 pyruvate + H(+) = (2S)-2-acetolactate + CO2 [RHEA:25249]
Step 2 of 4: ketol-acid reductoisomerase (NADP(+)) (EC 1.1.1.86); ketol-acid reductoisomerase [NAD(P)(+)] (EC 1.1.1.383); ketol-acid reductoisomerase (NAD(+)) (EC 1.1.1.382). Genes: ilvC (HALLA_08380, W0JNL2)
  (2R)-2,3-dihydroxy-3-methylbutanoate + NADP(+) = (2S)-2-acetolactate + NADPH + H(+) [RHEA:22068]
  (2R,3R)-2,3-dihydroxy-3-methylpentanoate + NADP(+) = (S)-2-ethyl-2-hydroxy-3-oxobutanoate + NADPH + H(+) [RHEA:13493]
  (2R)-2,3-dihydroxy-3-methylbutanoate + NAD(+) = (2S)-2-acetolactate + NADH + H(+) [RHEA:30627]
Step 3 of 4: dihydroxy-acid dehydratase (EC 4.2.1.9). Genes: ilvD (HALLA_14200, W0JMD9)
  (2R,3R)-2,3-dihydroxy-3-methylpentanoate = (S)-3-methyl-2-oxopentanoate + H2O [RHEA:27694]
  (2R)-2,3-dihydroxy-3-methylbutanoate = 3-methyl-2-oxobutanoate + H2O [RHEA:24809]
Step 4 of 4: branched-chain-amino-acid transaminase (EC 2.6.1.42). Genes: ilvE (HALLA_07330, W0JIY2)
  L-leucine + 2-oxoglutarate = 4-methyl-2-oxopentanoate + L-glutamate [RHEA:18321]
  L-valine + 2-oxoglutarate = 3-methyl-2-oxobutanoate + L-glutamate [RHEA:24813]
  L-isoleucine + 2-oxoglutarate = (S)-3-methyl-2-oxopentanoate + L-glutamate [RHEA:24801]

Not placed at a step:
Other members. Genes: HALLA_08385 (W0JPH6), HALLA_16690 (W0JT42)

Pathway: L-isoleucine biosynthesis (amino-acid biosynthesis) in Halostagnicola larsenii XH-48.
